Organism: Streptomyces diacarni. Proteins placed by automatic annotation (unreviewed entries).

Member: glucosamine-1-phosphate N-acetyltransferase (EC 2.3.1.157); UDP-N-acetylglucosamine diphosphorylase (EC 2.7.7.23). Genes: glmU (DTL70_26645, A0A367EIE4)
  alpha-D-glucosamine 1-phosphate + acetyl-CoA = N-acetyl-alpha-D-glucosamine 1-phosphate + CoA + H(+) [RHEA:13725]
  N-acetyl-alpha-D-glucosamine 1-phosphate + UTP + H(+) = UDP-N-acetyl-alpha-D-glucosamine + diphosphate [RHEA:13509]

Pathway: LPS lipid A biosynthesis (bacterial outer membrane biogenesis) in Streptomyces diacarni.
